A KEGG organism pathway
Organism: Crassaminicella thermophila (Prokaryotes > Bacteria > Clostridia > Crassaminicella)
Derived from the reference map by orthology, which does not show that the pathway is active here.

Reaction sequence 1 (genes listed for only part of it)
(1) GTP => 2,5-Diamino-6-(5-phospho-D-ribosylamino)pyrimidin-4(3H)-one. GTP + 4 H2O <=> Formate + 2,5-Diamino-6-(5-phospho-D-ribosylamino)pyrimidin-4(3H)-one + 2 Orthophosphate (R00425, EC 3.5.4.25). Catalysed by 3,4-dihydroxy 2-butanone 4-phosphate synthase / GTP cyclohydrolase II: FQB35_14070.
(2) 2,5-Diamino-6-(5-phospho-D-ribosylamino)pyrimidin-4(3H)-one => 5-Amino-6-(5'-phosphoribosylamino)uracil. 2,5-Diamino-6-(5-phospho-D-ribosylamino)pyrimidin-4(3H)-one + H2O <=> 5-Amino-6-(5'-phosphoribosylamino)uracil + Ammonia (R03459, EC 3.5.4.26). Catalysed by diaminohydroxyphosphoribosylaminopyrimidine deaminase / 5-amino-6-(5-phosphoribosylamino)uracil reductase: ribD (FQB35_14055).
(3) 5-Amino-6-(5'-phosphoribosylamino)uracil => 5-Amino-6-(5'-phospho-D-ribitylamino)uracil. 5-Amino-6-(5'-phospho-D-ribitylamino)uracil + NADP+ <=> 5-Amino-6-(5'-phosphoribosylamino)uracil + NADPH + H+ (R03458, EC 1.1.1.193). Catalysed by diaminohydroxyphosphoribosylaminopyrimidine deaminase / 5-amino-6-(5-phosphoribosylamino)uracil reductase: ribD.
(4) 5-Amino-6-(5'-phospho-D-ribitylamino)uracil => 5-Amino-6-(1-D-ribitylamino)uracil. Reaction R07280. No gene is listed for this step.
(5) New starting compound: D-Ribulose 5-phosphate => L-3,4-Dihydroxybutan-2-one 4-phosphate. D-Ribulose 5-phosphate <=> L-3,4-Dihydroxybutan-2-one 4-phosphate + Formate (R07281, EC 4.1.99.12). Catalysed by 3,4-dihydroxy 2-butanone 4-phosphate synthase / GTP cyclohydrolase II: FQB35_14070.
(6) 5-Amino-6-(1-D-ribitylamino)uracil + L-3,4-Dihydroxybutan-2-one 4-phosphate => 6,7-Dimethyl-8-(D-ribityl)lumazine. 5-Amino-6-(1-D-ribitylamino)uracil + L-3,4-Dihydroxybutan-2-one 4-phosphate <=> 6,7-Dimethyl-8-(D-ribityl)lumazine + 2 H2O + Orthophosphate (R04457, EC 2.5.1.78). Catalysed by 6,7-dimethyl-8-ribityllumazine synthase: FQB35_14075.
(7) 6,7-Dimethyl-8-(D-ribityl)lumazine => Riboflavin. 2 6,7-Dimethyl-8-(D-ribityl)lumazine <=> Riboflavin + 5-Amino-6-(1-D-ribitylamino)uracil (R00066, EC 2.5.1.9). Catalysed by riboflavin synthase: ribE (FQB35_14065).
(8) Riboflavin => FMN. ATP + Riboflavin <=> ADP + FMN (R00549, EC 2.7.1.26). Catalysed by riboflavin kinase / FMN adenylyltransferase: FQB35_07480.
(9) FMN => FAD. ATP + FMN <=> Diphosphate + FAD (R00161, EC 2.7.7.2). Catalysed by riboflavin kinase / FMN adenylyltransferase: FQB35_07480.

Further reactions
- Dimethylallyl phosphate + Reduced FMN => Prenylated FMNH2. Dimethylallyl phosphate + Reduced FMN <=> Prenylated FMNH2 + Orthophosphate (R11225, EC 2.5.1.129). Catalysed by flavin prenyltransferase: FQB35_13060.
- Dimethylallyl diphosphate => Dimethylallyl phosphate. Dimethylallyl diphosphate + H2O <=> Dimethylallyl phosphate + Orthophosphate (R12896, EC 3.6.1.-). Catalysed by ADP-ribose diphosphatase: FQB35_04185.

This pathway is Riboflavin metabolism - Crassaminicella thermophila.
KEGG pathway crs00740
Class: Metabolism > Metabolism of cofactors and vitamins
